One subsystem of AGORA2 Paeniclostridium sordellii E204, a genome-scale metabolic model of Paeniclostridium sordellii E204, version 2.01: 8 reactions and 12 genes.
Reactions are grouped by the subsystem they have in other AGORA2 strains.

reaction | equation | compartment | EC | gene rule | PMID
glutamate racemase | D-Glutamate <=> L-glutamate | cytoplasm | 5.1.1.3 | Paeniclostridium_sordellii_E204__.RAST.CDS.3190 | -
L-Alanine Transaminase | 2-Oxoglutarate + L-alanine <=> L-glutamate + Pyruvate | cytoplasm | 2.6.1.2 | - | -
Glutamine Synthetase | ATP + L-glutamate + Ammonium => ADP + L-glutamine + H+ + phosphate | cytoplasm | 6.3.1.2 | Paeniclostridium_sordellii_E204__.RAST.CDS.2062 | -
glutaminase | L-glutamine + H2O => L-glutamate + Ammonium | cytoplasm | 1.4.1.13, 1.4.7.1, 3.5.1.2, 3.5.1.38, 4.3.3.6, 6.3.4.2, 6.3.5.2, 6.3.5.4, 6.3.5.5 | Paeniclostridium_sordellii_E204__.RAST.CDS.2752 or Paeniclostridium_sordellii_E204__.RAST.CDS.278 | -
Glutamate Decarboxylase | L-glutamate + H+ => 4-Aminobutanoate + CO2 | cytoplasm | 4.1.1.15 | Paeniclostridium_sordellii_E204__.RAST.CDS.2674 or Paeniclostridium_sordellii_E204__.RAST.CDS.29 or Paeniclostridium_sordellii_E204__.RAST.CDS.31 or Paeniclostridium_sordellii_E204__.RAST.CDS.2656 or Paeniclostridium_sordellii_E204__.RAST.CDS.27 | -
glutamate dehydrogenase (NAD) | L-glutamate + H2O + NAD+ => 2-Oxoglutarate + H+ + NADH + Ammonium | cytoplasm | 1.4.1.4 | Paeniclostridium_sordellii_E204__.RAST.CDS.2918 | -
L-Glutamate:NADP+ oxidoreductase (transaminating) | 2 L-glutamate + NADP+ <=> 2-Oxoglutarate + L-glutamine + H+ + NADPH | cytoplasm | 1.4.1.13 | Paeniclostridium_sordellii_E204__.RAST.CDS.3083 and Paeniclostridium_sordellii_E204__.RAST.CDS.2074 | -
1-pyrroline-5-carboxylate dehydrogenase | 1-Pyrroline-5-carboxylate + 2 H2O + NAD+ => L-glutamate + H+ + NADH | cytoplasm | 1.5.1.12 | - | -

Subsystem: Glutamate metabolism